MapMan bin: Cellular respiration > oxidative phosphorylation > NADH dehydrogenase complex > module N (electron input) > component NQO1
Species: Medicago truncatula
Database: MapMan bin assignment (PLAZA 5.0)
Identifier: 2.4.1.1.1
Parent bin: Cellular respiration > oxidative phosphorylation > NADH dehydrogenase complex > module N (electron input)

Genes assigned to this bin (1):
- Medtr1g042300
